MapMan bin: RNA processing > RNA modification > tRNA methylation > TRM8-TRM82 tRNA guanosine-methyltransferase complex > component TRM8
Species: Aquilegia oxysepala
Database: MapMan bin assignment (PLAZA 5.0)
Identifier: 16.5.7.3.1
Parent bin: RNA processing > RNA modification > tRNA methylation > TRM8-TRM82 tRNA guanosine-methyltransferase complex

Genes assigned to this bin (1):
- Aqoxy7G02813
